One subsystem of Gut microbiome atlas model msp_1607c, a genome-scale metabolic model of unclassified Olsenella (metagenomic species pangenome msp_1607c): 6 reactions.
The model file names no subsystems; reactions are grouped by the subsystem or pathway that their identifiers have in BiGG, VMH, KEGG or MetaCyc, so a group may be only a fragment of its pathway.

1. (1R,2S)-naphthalene 1,2-oxide hydrolase, EC 3.3.2.9
   H2O + (1R,2S)-Naphthalene epoxide <=> 1,2-Dihydronaphthalene-1,2-diol  (cytosol)

2. (1S,2R)-naphthalene 1,2-oxide hydrolase, EC 3.3.2.9
   H2O + (1S,2R)-Naphthalene epoxide <=> 1,2-Dihydronaphthalene-1,2-diol  (cytosol)

3. 1-nitronaphthalene-5,6-oxide hydrolase, EC 3.3.2.9
   H2O + 1-Nitronaphthalene-5,6-oxide <=> 1,2-Dihydro-5-nitro-1,2-naphthalenediol  (cytosol)

4. bromobenzene-3,4-oxide hydrolase, EC 3.3.2.9
   H2O + Bromobenzene-3,4-oxide <=> Bromobenzene-3,4-dihydrodiol  (cytosol)

5. bromobenzene-2,3-oxide hydrolase, EC 3.3.2.9
   H2O + Bromobenzene-2,3-oxide <=> Bromobenzene-2,3-dihydrodiol  (cytosol)

6. benzo[a]pyrene-7,8-oxide hydrolase, EC 3.3.2.9
   H2O + Benzo[a]pyrene-7,8-oxide <=> Benzo[a]pyrene-7,8-diol  (cytosol)

Subsystem: Metabolism of xenobiotics by cytochrome P450